Coenzyme A biosynthesis in Cohnella terricola

Class: Cofactor biosynthesis. Proteins placed by automatic annotation (unreviewed entries).

Sub-pathway: CoA from (R)-pantothenate
Step 1 of 5: pantothenate kinase (EC 2.7.1.33). Genes: coaX (FPZ45_22740, A0A559J7E9)
  (R)-pantothenate + ATP = (R)-4'-phosphopantothenate + ADP + H(+) [RHEA:16373]
Step 3 of 5: phosphopantothenoylcysteine decarboxylase (EC 4.1.1.36); phosphopantothenate--cysteine ligase (CTP) (EC 6.3.2.5). Genes: coaBC (FPZ45_11855, A0A559JLI6)
  N-[(R)-4-phosphopantothenoyl]-L-cysteine + H(+) = (R)-4'-phosphopantetheine + CO2 [RHEA:16793]
  (R)-4'-phosphopantothenate + L-cysteine + CTP = N-[(R)-4-phosphopantothenoyl]-L-cysteine + CMP + diphosphate + H(+) [RHEA:19397]
Step 4 of 5: pantetheine-phosphate adenylyltransferase (EC 2.7.7.3). Genes: coaD (FPZ45_18285, A0A559JCX4)
  (R)-4'-phosphopantetheine + ATP + H(+) = 3'-dephospho-CoA + diphosphate [RHEA:19801]
Step 5 of 5: dephospho-CoA kinase (EC 2.7.1.24). Genes: coaE (FPZ45_17510, A0A559JDT8)
  3'-dephospho-CoA + ATP = ADP + CoA + H(+) [RHEA:18245]
